Cell cycle > mitosis and meiosis > meiotic recombination > meiotic crossover > class II interference-insensitive crossover pathway > MUS81-independent pathway > FANCD2 meiotic crossover formation factor
Chondrus crispus, MapMan bin assignment (Mercator4 X4, Ensembl Plants 39)

Identifier: 13.3.6.5.2.2.2
Parent bin: Cell cycle > mitosis and meiosis > meiotic recombination > meiotic crossover > class II interference-insensitive crossover pathway > MUS81-independent pathway

Genes assigned to this bin (1):
- CHC_T00001600001 (hypothetical protein)
